Nitrotoluene degradation - Comamonas resistens
KEGG pathway crj00633
Organism: Comamonas resistens (Prokaryotes > Bacteria > Betaproteobacteria > Comamonas)
The steps and any description are KEGG's general ones. This genome's genes are matched to them by orthology.
Class: Metabolism > Xenobiotics biodegradation and metabolism

[Reactions]
  Trinitrotoluene => 4-Hydroxylamino-2,6-dinitrotoluene. Trinitrotoluene + 2 NADPH + 2 H+ <=> 4-Hydroxylamino-2,6-dinitrotoluene + 2 NADP+ + H2O (R08014, EC 1.-.-.-). Catalysed by N-ethylmaleimide reductase: QMY55_00095, QMY55_06790, QMY55_11015.
  Trinitrotoluene => 4-Hydroxylamino-2,6-dinitrotoluene. Trinitrotoluene + 2 NADH + 2 H+ <=> 4-Hydroxylamino-2,6-dinitrotoluene + 2 NAD+ + H2O (R08017, EC 1.-.-.-). Catalysed by N-ethylmaleimide reductase: QMY55_00095, QMY55_06790, QMY55_11015.
  Trinitrotoluene => 2-Hydroxylamino-4,6-dinitrotoluene. Trinitrotoluene + 2 NADH + 2 H+ <=> 2-Hydroxylamino-4,6-dinitrotoluene + 2 NAD+ + H2O (R08042, EC 1.-.-.-). Catalysed by N-ethylmaleimide reductase: QMY55_00095, QMY55_06790, QMY55_11015.
